Biotin metabolism in Ochrobactrum intermedium LMG 3301
Subsystem of AGORA2 Ochrobactrum intermedium LMG 3301, a genome-scale metabolic model of Ochrobactrum intermedium LMG 3301, version 2.01. It holds 16 reactions and 8 genes.
Reactions are grouped by the subsystem they have in other AGORA2 strains.

1. 8-amino-7-oxononanoate synthase (AOXSr), EC 2.3.1.47
   L-alanine + H+ + Pimeloyl-CoA <=> 8-Amino-7-oxononanoate + CO2 + CoA  (cytoplasm)
   Genes: g.2725.peg.1221

2. adenosylmethionine-8-amino-7-oxononanoate transaminase (AMAOTr), EC 2.6.1.62
   8-Amino-7-oxononanoate + S-Adenosyl-L-methionine <=> S-Adenosyl-4-methylthio-2-oxobutanoate + 7,8-Diaminononanoate  (cytoplasm)
   Genes: 641118.3.peg.2661

3. dethiobiotin synthase (DBTS), EC 6.3.3.3
   ATP + CO2 + 7,8-Diaminononanoate => ADP + Dethiobiotin + 3 H+ + phosphate  (cytoplasm)
   Genes: 641118.3.peg.2662

4. Biotin synthase (BTS4), EC 2.8.1.6
   S-Adenosyl-L-methionine + Dethiobiotin + Sulfur => Biotin + 5-Deoxyadenosine + H+ + L-methionine  (cytoplasm)
   Genes: 641118.3.peg.2664

5. 8-amino-7-oxononanoate synthase (pimeloyl-ACP) (AOXSr2), EC 2.3.1.47
   L-alanine + H+ + Pimeloyl-ACP <=> 8-Amino-7-oxononanoate + acyl carrier protein + CO2  (cytoplasm)
   Genes: 641118.3.peg.2663

6. biotin-carboxyl-carrier-protein:carbon-dioxide ligase (ADP-forming) (BTNCLi)
   Holocarboxylase (biotin covalent bound to Lys residue of apoC) + ATP + Bicarbonate => ADP + Carboxybiotin-carboxyl-carrier protein + H+ + phosphate  (cytoplasm)
   Genes: g.2725.peg.692 and unknown genes and g.2725.peg.110

7. Malonyl-CoA methyltransferase BioC (MALCOAMT), EC 2.1.1.197
   S-Adenosyl-L-methionine + Malonyl-CoA => S-Adenosyl-L-homocysteine + Malonyl-CoA methyl ester  (cytoplasm)

8. Malonyl-CoA condensation catalyzed by FabH (MALCOACD)
   H+ + Malonyl-[acyl-carrier protein] + Malonyl-CoA methyl ester => 3-ketoglutaryl-ACP methyl ester + CO2 + CoA  (cytoplasm)

9. 3-ketoacyl-ACP-reductase (FabG) (3OAACPR1)
   3-ketoglutaryl-ACP methyl ester + H+ + NADPH => 3-hydroxyglutaryl-ACP methyl ester + NADP+  (cytoplasm)

10. 3-hydroxyacyl-ACP-dehydratase (FabZ) (3HACPR1)
   3-hydroxyglutaryl-ACP methyl ester => Enoylglutaryl-ACP methyl ester + H2O  (cytoplasm)

11. Enoyl-ACP-reductase (FabI) (EACPR1)
   Enoylglutaryl-ACP methyl ester + H+ + NADPH => Glutaryl-ACP methyl ester + NADP+  (cytoplasm)

12. Glutaryl-ACP condensation catalyzed by FabB or FabF (GACPCD)
   Glutaryl-ACP methyl ester + H+ + Malonyl-[acyl-carrier protein] => 3-ketopimeloyl-ACP methyl ester + acyl carrier protein + CO2  (cytoplasm)

13. 3-ketoacyl-ACP-reductase (FabG) (3OAACPR2)
   3-ketopimeloyl-ACP methyl ester + H+ + NADPH => 3-hydroxypimeloyl-ACP methyl ester + NADP+  (cytoplasm)

14. 3-hydroxyacyl-ACP-dehydratase (FabZ) (3HACPR2)
   3-hydroxypimeloyl-ACP methyl ester => Enoylpimeloyl-ACP methyl ester + H2O  (cytoplasm)

15. Enoyl-ACP-reductase (FabI) (EACPR2)
   Enoylpimeloyl-ACP methyl ester + H+ + NADPH => NADP+ + Pimeloyl-ACP methyl ester  (cytoplasm)

16. Cleavage of ester from pimeloyl-ACP methyl ester (BioH) (PMACPME), EC 3.1.1.85
   H2O + Pimeloyl-ACP methyl ester => H+ + methanol + Pimeloyl-ACP  (cytoplasm)
   Genes: 641118.3.peg.2660